Purine nucleotide biosynthesis in [Pasteurella] mairii

Class: Purine metabolism. Proteins placed by automatic annotation (unreviewed entries).

Other members. Genes: purR (NCTC10699_00707, A0A379B3E5)
